Organism: Planococcus massiliensis. Proteins placed by automatic annotation (unreviewed entries).

Sub-pathway: prephenate from chorismate
Step 1 of 1: chorismate mutase (EC 5.4.99.5). Genes: aroH (BN1080_01534, A0A098EJZ5)
  chorismate = prephenate [RHEA:13897]

Pathway: prephenate biosynthesis (metabolic intermediate biosynthesis) in Planococcus massiliensis.
